Clusters of the STRING functional association network
Organism: Malus domestica
Each line gives the genes, then the name.

DVH24_040290, DVH24_004359, DVH24_036505, DVH24_005874, DVH24_016931, DVH24_017370, KNAP1, DVH24_024198, DVH24_026688, DVH24_038895 -> Internode patterning, and The MEINOX region is comprised of two domains, KNOX1 and KNOX2. KNOX1 plays a role in suppressing target gene expression. KNOX2, essential for function, is thought to be necessary for homo-dimerisation PUBMED:11549765.
DVH24_040290, DVH24_017370, KNAP1, DVH24_024198, DVH24_026688 -> Floral whorl morphogenesis, and The MEINOX region is comprised of two domains, KNOX1 and KNOX2. KNOX1 plays a role in suppressing target gene expression. KNOX2, essential for function, is thought to be necessary for homo-dimerisation PUBMED:11549765.
DVH24_001665, DVH24_029918, DVH24_006165, DVH24_014166, DVH24_008792 -> Exportin 1-like protein, and F-box protein EID1-like
DVH24_021285, DVH24_029940, DVH24_009087, DVH24_021547, DVH24_014475 -> Dipeptide epimerase, and Receptor-like cytosolic serine/threonine-protein kinase RBK1/2/STUNTED
DVH24_025109, DVH24_007438, DVH24_007123, DVH24_025355, DVH24_019826, DVH24_039816, DVH24_002220, DVH24_040752, DVH24_004773, DVH24_040440, DVH24_035041, DVH24_035042, DVH24_001429 -> Mixed, incl. Zinc finger protein GIS3/ZFP5/ZFP6, and Helix-turn-helix motif
DVH24_025109, DVH24_007123, DVH24_025355, DVH24_039816, DVH24_001429 -> Transcription factor IBH1-like, bHLH domain, and Squamosa promoter-binding-like protein
DVH24_007438, DVH24_019826, DVH24_002220, DVH24_004773, DVH24_040440 -> Zinc finger protein GIS3/ZFP5/ZFP6, and Helix-turn-helix motif
DVH24_027534, DVH24_028142, DVH24_027888, DVH24_028144, DVH24_015471, DVH24_037135, DVH24_012005, DVH24_029463, DVH24_029618, DVH24_039658, DVH24_040005, DVH24_035049, DVH24_036861, DVH24_000369, DVH24_037610, DVH24_037609, DVH24_031887, DVH24_032073, DVH24_032644, DVH24_033389, DVH24_021511, DVH24_021567, DVH24_011126, DVH24_018342, DVH24_018371, DVH24_018138, DVH24_025887, DVH24_022437, HD14 -> Mixed, incl. Transcription factor TGA like domain, and Condensin complex subunit 2/barren
DVH24_028142, DVH24_028144, DVH24_015471, DVH24_037135, DVH24_012005, DVH24_029618, DVH24_039658, DVH24_035049, DVH24_031887, DVH24_032073, DVH24_033389, DVH24_021511, DVH24_018371, DVH24_025887, DVH24_022437 -> Mixed, incl. Condensin complex subunit 2/barren, and Protein phosphatase 2C
DVH24_037135, DVH24_012005, DVH24_032073, DVH24_033389, DVH24_021511 -> Mixed, incl. Protein phosphatase 2C, and Transcription factor BIM1/2/3
DVH24_028142, DVH24_028144, DVH24_015471, DVH24_039658, DVH24_035049, DVH24_022437 -> Mixed, incl. Condensin complex subunit 2/barren, and Transcription factor IBH1-like, bHLH domain
DVH24_027534, DVH24_027888, DVH24_029463, DVH24_040005, DVH24_036861, DVH24_000369, DVH24_037610, DVH24_037609, DVH24_032644, DVH24_021567, DVH24_011126, DVH24_018342, DVH24_018138, HD14 -> Mixed, incl. Transcription factor TGA like domain, and Regulation of asymmetric cell division
DVH24_027534, DVH24_000369, DVH24_032644, DVH24_011126, DVH24_018342 -> Regulation of asymmetric cell division, and Pyrimidine salvage
DVH24_029463, DVH24_036861, DVH24_037610, DVH24_037609, DVH24_021567 -> Transcription factor TGA like domain, and Heat shock transcription factor family
DVH24_027855, DVH24_031069, DVH24_007695, DVH24_007031, DVH24_025307, DVH24_012621, DVH24_012587, DVH24_001718, DVH24_039964, DVH24_040842, DVH24_004825, DVH24_036930, DVH24_040137, DVH24_013160, DVH24_017431, DVH24_027122, DVH24_034416, DVH24_028724, DVH24_034415, DVH24_034413, DVH24_035172, DVH24_000260, DVH24_013776, DVH24_014254, DVH24_023859, DVH24_024579, DVH24_010515, DVH24_000845, DVH24_030287, DVH24_001366, DVH24_003836, DVH24_039221, DVH24_025982, DVH24_026472, DVH24_026297, DVH24_014644, DVH24_022752, DVH24_023352, DVH24_022739 -> U1 snRNP, and Nuclear cap binding complex
DVH24_027478, DVH24_007362, DVH24_007137, DVH24_012479, DVH24_029022, DVH24_039461, DVH24_039460, DVH24_039605, DVH24_040496, DVH24_004638, DVH24_005229, DVH24_005580, DVH24_006000, DVH24_017409, DVH24_021861, DVH24_017078, DVH24_017077, DVH24_017247, DVH24_032308, DVH24_020690, DVH24_011274, DVH24_011693, DVH24_011131, DVH24_010839, DVH24_001501, DVH24_039163, DVH24_038786 -> Mostly uncharacterized, incl. Procambium histogenesis, and Sesquiterpene synthase activity
DVH24_027478, DVH24_007362, DVH24_007137, DVH24_012479, DVH24_029022, DVH24_039461, DVH24_039460, DVH24_039605, DVH24_040496, DVH24_004638, DVH24_005580, DVH24_006000, DVH24_017409, DVH24_017078, DVH24_017077, DVH24_017247, DVH24_032308, DVH24_020690, DVH24_011693, DVH24_001501, DVH24_039163, DVH24_038786 -> Mixed, incl. Procambium histogenesis, and Sesquiterpene synthase activity
DVH24_007362, DVH24_012479, DVH24_029022, DVH24_039605, DVH24_040496, DVH24_004638, DVH24_005580, DVH24_017247, DVH24_020690, DVH24_001501, DVH24_039163 -> Mixed, incl. Procambium histogenesis, and Transcription factor LHW-like
DVH24_007362, DVH24_040496, DVH24_004638, DVH24_005580, DVH24_001501, DVH24_039163 -> Transcription factor LHW-like, and N6-(Delta2-isopentenyl)-adenosine 5-monophosphate phosphoribohydrolase activity
DVH24_012479, DVH24_029022, DVH24_039605, DVH24_017247, DVH24_020690 -> WUSCHEL-related homeobox 4, and Procambium histogenesis
DVH24_027478, DVH24_007137, DVH24_039460, DVH24_006000, DVH24_017409, DVH24_032308, DVH24_011693, DVH24_038786 -> Mixed, incl. Domain of unknown function DUF1664, and Dof zinc finger protein
DVH24_027855, DVH24_031069, DVH24_007695, DVH24_007031, DVH24_025307, DVH24_012621, DVH24_012587, DVH24_001718, DVH24_040842, DVH24_004825, DVH24_036930, DVH24_040137, DVH24_013160, DVH24_027122, DVH24_034416, DVH24_034415, DVH24_034413, DVH24_035172, DVH24_000260, DVH24_013776, DVH24_014254, DVH24_023859, DVH24_024579, DVH24_010515, DVH24_000845, DVH24_030287, DVH24_003836, DVH24_039221, DVH24_025982, DVH24_026472, DVH24_014644, DVH24_022752, DVH24_023352, DVH24_022739 -> Mixed, incl. U1 snRNP, and Nuclear cap binding complex
DVH24_031143, DVH24_031084, DVH24_036979, DVH24_018903, DVH24_012712, DVH24_018560, DVH24_012603, DVH24_029623, DVH24_039930, DVH24_001863, ABI3L2, DVH24_005227, DVH24_017309, DVH24_017403, DVH24_022165, DVH24_028783, DVH24_000004, DVH24_032035, DVH24_035151, DVH24_020548, DVH24_023933, ABI3L1, DVH24_009606, DVH24_009656, DVH24_010590, DVH24_011362, DVH24_026173, DVH24_018377, DVH24_005277, DVH24_005365 -> Mixed, incl. ALOG family, and WUSCHEL-related homeobox 13-like
DVH24_031143, DVH24_036979, DVH24_018903, DVH24_012712, DVH24_018560, DVH24_012603, DVH24_039930, DVH24_001863, DVH24_017403, DVH24_022165, DVH24_028783, DVH24_000004, DVH24_032035, DVH24_020548, DVH24_023933, ABI3L1, DVH24_010590, DVH24_011362, DVH24_005365 -> Mixed, incl. ALOG family, and Protein heading date repressor 1
DVH24_036979, DVH24_018903, DVH24_012712, DVH24_012603, DVH24_039930, DVH24_000004, DVH24_032035, DVH24_020548, DVH24_023933, ABI3L1, DVH24_005365 -> Mixed, incl. Protein LONGIFOLIA 1/2, and Protein heading date repressor 1
DVH24_018903, DVH24_039930, DVH24_000004, DVH24_023933, ABI3L1, DVH24_005365 -> Protein heading date repressor 1, and B3 domain-containing transcription factor LEC2-like
DVH24_036979, DVH24_012712, DVH24_012603, DVH24_032035, DVH24_020548 -> Protein LONGIFOLIA 1/2, and Late exocytosis, associated with Golgi transport
DVH24_031143, DVH24_018560, DVH24_001863, DVH24_022165, DVH24_010590 -> ALOG family
DVH24_027855, DVH24_031069, DVH24_007695, DVH24_007031, DVH24_012621, DVH24_012587, DVH24_001718, DVH24_040842, DVH24_004825, DVH24_036930, DVH24_040137, DVH24_013160, DVH24_034416, DVH24_034415, DVH24_034413, DVH24_035172, DVH24_013776, DVH24_014254, DVH24_023859, DVH24_024579, DVH24_000845, DVH24_030287, DVH24_003836, DVH24_039221, DVH24_026472, DVH24_014644, DVH24_022752, DVH24_023352, DVH24_022739 -> Mixed, incl. Nuclear cap binding complex, and U1 snRNP
DVH24_031084, DVH24_029623, ABI3L2, DVH24_005227, DVH24_017309, DVH24_035151, DVH24_009606, DVH24_009656, DVH24_018377, DVH24_005277 -> WUSCHEL-related homeobox 13-like, and Formation of anatomical boundary
ABI3L2, DVH24_005227, DVH24_009606, DVH24_009656, DVH24_018377 -> WUSCHEL-related homeobox 13-like, and Co-chaperone Hsc20
HD6, DVH24_028192, DVH24_025133, DVH24_033732, DVH24_015715, DVH24_042677, DVH24_001939, DVH24_040949, DVH24_036510, DVH24_003398, DVH24_005799, DVH24_036728, DVH24_003445, DVH24_021970, DVH24_017154, DVH24_022236, DVH24_042295, DVH24_000211, DVH24_006833, DVH24_020023, DVH24_006832, DVH24_024000, DVH24_024681, DVH24_024829, DVH24_008145, DVH24_024277, DVH24_008141, DVH24_035680, DVH24_010951, DVH24_009713, DVH24_011580, DVH24_015107, DVH24_003819, DVH24_004226, DVH24_038438, DVH24_038966, DVH24_022510 -> Mixed, incl. RNA recognition motif 2, and Protein strawberry notch
HD6, DVH24_028192, DVH24_025133, DVH24_033732, DVH24_015715, DVH24_042677, DVH24_001939, DVH24_040949, DVH24_003398, DVH24_005799, DVH24_036728, DVH24_003445, DVH24_021970, DVH24_022236, DVH24_042295, DVH24_000211, DVH24_006833, DVH24_020023, DVH24_006832, DVH24_024000, DVH24_024681, DVH24_024277, DVH24_035680, DVH24_010951, DVH24_009713, DVH24_003819, DVH24_004226, DVH24_038438, DVH24_038966, DVH24_022510 -> Mixed, incl. RNA recognition motif 2, and Protein strawberry notch
DVH24_042677, DVH24_003398, DVH24_005799, DVH24_021970, DVH24_022236, DVH24_006833, DVH24_006832, DVH24_024000, DVH24_024681, DVH24_010951, DVH24_038438, DVH24_038966 -> Mixed, incl. Protein strawberry notch, and Negative regulation of seed germination
DVH24_003398, DVH24_005799, DVH24_021970, DVH24_010951, DVH24_038966 -> Protein strawberry notch, and ATP10 protein
DVH24_027855, DVH24_031069, DVH24_007695, DVH24_007031, DVH24_012621, DVH24_012587, DVH24_001718, DVH24_040842, DVH24_004825, DVH24_036930, DVH24_040137, DVH24_013160, DVH24_035172, DVH24_013776, DVH24_014254, DVH24_024579, DVH24_000845, DVH24_030287, DVH24_003836, DVH24_039221, DVH24_026472, DVH24_014644, DVH24_022739 -> Mixed, incl. Nuclear cap binding complex, and Luc7-related
DVH24_042677, DVH24_006833, DVH24_006832, DVH24_024000, DVH24_024681 -> Negative regulation of seed germination, and mRNA 3-UTR binding
DVH24_031069, DVH24_007695, DVH24_007031, DVH24_012621, DVH24_040842, DVH24_004825, DVH24_036930, DVH24_040137, DVH24_013160, DVH24_035172, DVH24_013776, DVH24_024579, DVH24_000845, DVH24_030287, DVH24_003836, DVH24_039221, DVH24_026472, DVH24_022739 -> Mixed, incl. Nuclear cap binding complex, and Luc7-related
DVH24_028192, DVH24_025133, DVH24_036728, DVH24_003445, DVH24_000211, DVH24_020023, DVH24_035680, DVH24_003819, DVH24_004226, DVH24_022510 -> Mixed, incl. Homeobox-leucine zipper protein GLABRA2/ANL2/PDF2/ATML1-like, and N-terminal domain of CBF1 interacting co-repressor CIR
DVH24_028192, DVH24_036728, DVH24_000211, DVH24_003819, DVH24_004226 -> Homeobox-leucine zipper protein GLABRA2/ANL2/PDF2/ATML1-like, and DNA-binding transcription factor activity, RNA polymerase II-specific
